7,8-dihydroneopterin triphosphate biosynthesis in Paenibacillus pectinilyticus

Class: Cofactor biosynthesis. Proteins placed by automatic annotation (unreviewed entries).

Sub-pathway: 7,8-dihydroneopterin triphosphate from GTP
Step 1 of 1: GTP cyclohydrolase I (EC 3.5.4.16). Genes: folE (A8709_10530, A0A1C1A657)
  GTP + H2O = 7,8-dihydroneopterin 3'-triphosphate + formate + H(+) [RHEA:17473]
